Fatty Acid Metabolism in Leifsonia xyli 356 LXYL
Subsystem of EMBL GEMs Leifsonia xyli 356 LXYL, a genome-scale metabolic model of Leifsonia xyli 356 LXYL. It holds 5 reactions and 2 genes.
The model file names no subsystems; reactions are grouped by the subsystem or pathway that their identifiers have in BiGG, VMH, KEGG or MetaCyc, so a group may be only a fragment of its pathway.

- ATP + 9 CoA + 7 FAD + 8 H2O + 8 NAD+ + Octadecenoate (n-C18:1) → 9 Acetyl-CoA + AMP + 7 FADH2 + 8 H+ + 8 NADH + Diphosphate in the cytosol. FAO10, no gene assigned.
- ATP + 9 CoA + 8 FAD + 8 H2O + 8 NAD+ + Octadecanoate (n-C18:0) → 9 Acetyl-CoA + AMP + 8 FADH2 + 8 H+ + 8 NADH + Diphosphate in the cytosol. Fatty acid oxidation (octadecanoate), no gene assigned.
- Dodecanoate (n-C12:0) + 3 H+ + Malonyl-CoA + 2 NADPH → CO2 + CoA + H2O + 2 NADP+ + Tetradecanoate (n-C14:0) in the cytosol. Fatty acid synthase  n C140 (EC 2.3.1.85), encoded by WP_048678127.1.
- ATP + 7 CoA + 6 FAD + 6 H2O + 6 NAD+ + Tetradecanoate (n-C14:0) → 7 Acetyl-CoA + AMP + 6 FADH2 + 6 H+ + 6 NADH + Diphosphate in the cytosol. Fatty acid oxidation (tetradecanoate), no gene assigned.
- H+ + Malonyl-CoA → Acetyl-CoA + CO2 in the cytosol. Malonyl-CoA Decarboxylase cytoplasmic (EC 4.1.1.9), encoded by WP_048680788.1.